A KEGG organism pathway
Organism: Amycolatopsis roodepoortensis (Prokaryotes > Bacteria > Actinomycetota > Amycolatopsis)
Projected from a reference pathway through KEGG orthologs, so not all of it need apply to this organism.

Genes
* NQK81_38600: SDR family oxidoreductase [K00076; EC 1.1.1.159]

Name of this pathway: Secondary bile acid biosynthesis - Amycolatopsis roodepoortensis
KEGG pathway aroo00121
Class: Metabolism > Lipid metabolism
